A KEGG organism pathway
Organism: Paenarthrobacter sp. GOM3 (Prokaryotes > Bacteria > Actinomycetota > Paenarthrobacter)
Genes are placed on KEGG's reference pathway by orthology. The organism may not use every step.

Reaction sequence 1
Step 1: D-Glucose 1-phosphate => dTDP-glucose. dTTP + D-Glucose 1-phosphate <=> Diphosphate + dTDP-glucose (R02328, EC 2.7.7.24). Catalysed by glucose-1-phosphate thymidylyltransferase: rfbA (IRJ34_10930).
Step 2: dTDP-glucose => dTDP-4-oxo-6-deoxy-D-glucose. dTDP-glucose <=> dTDP-4-oxo-6-deoxy-D-glucose + H2O (R06513, EC 4.2.1.46). Catalysed by dTDP-glucose 4,6-dehydratase: rfbB (IRJ34_10925).
Step 3: dTDP-4-oxo-6-deoxy-D-glucose <=> dTDP-4-dehydro-beta-L-rhamnose (R06514, EC 5.1.3.13). Catalysed by dTDP-4-dehydrorhamnose 3,5-epimerase/reductase: IRJ34_10920.
Step 4: dTDP-4-dehydro-beta-L-rhamnose => dTDP-L-rhamnose. dTDP-L-rhamnose + NADP+ <=> dTDP-4-dehydro-beta-L-rhamnose + NADPH + H+ (R02777, EC 1.1.1.133). Catalysed by dTDP-4-dehydrorhamnose 3,5-epimerase/reductase: IRJ34_10920.

This pathway is Polyketide sugar unit biosynthesis - Paenarthrobacter sp. GOM3.
KEGG pathway pago00523
Class: Metabolism > Metabolism of terpenoids and polyketides

Modules complete in this genome
* dTDP-L-Rha biosynthesis, Glc-1P => dTDP-L-Rha (M00793)
